[NiFe] hydrogenase maturation in Paraburkholderia aromaticivorans

Class: Protein modification. Proteins placed by automatic annotation (unreviewed entries).

Member. Genes: hypF (CJU94_14435, A0A248VK89), hypF (CJU94_38570, A0A248VYK3)
  C-terminal L-cysteinyl-[HypE protein] + carbamoyl phosphate + ATP + H2O = C-terminal S-carboxamide-L-cysteinyl-[HypE protein] + AMP + phosphate + diphosphate + H(+) [RHEA:55636]
